A KEGG organism pathway
Organism: Pseudomonas pergaminensis (Prokaryotes > Bacteria > other Gammaproteobacteria > Pseudomonas)
Genes are placed on KEGG's reference pathway by orthology. The organism may not use every step.
Only part of this genome's gene assignments is listed here.

[Reaction sequence 1 (genes listed for only part of it)]
1. L-Leucine <=> 4-Methyl-2-oxopentanoate. L-Leucine + 2-Oxoglutarate <=> 4-Methyl-2-oxopentanoate + L-Glutamate (R01090, EC 2.6.1.42). Catalysed by branched-chain amino acid aminotransferase: KUA23_19595.
2. 4-Methyl-2-oxopentanoate + Enzyme N6-(lipoyl)lysine => [Dihydrolipoyllysine-residue (2-methylpropanoyl)transferase] S-(3-methylbutanoyl)dihydrolipoyllysine. Reaction R07601 then R07602.
3. [Dihydrolipoyllysine-residue (2-methylpropanoyl)transferase] S-(3-methylbutanoyl)dihydrolipoyllysine => 3-Methylbutanoyl-CoA + Enzyme N6-(dihydrolipoyl)lysine. 3-Methylbutanoyl-CoA + Enzyme N6-(dihydrolipoyl)lysine <=> CoA + [Dihydrolipoyllysine-residue (2-methylpropanoyl)transferase] S-(3-methylbutanoyl)dihydrolipoyllysine (R04097, EC 2.3.1.168). Catalysed by 2-oxoisovalerate dehydrogenase E2 component (dihydrolipoyl transacylase): KUA23_19585.
4. Enzyme N6-(dihydrolipoyl)lysine => Enzyme N6-(lipoyl)lysine. Enzyme N6-(dihydrolipoyl)lysine + NAD+ <=> Enzyme N6-(lipoyl)lysine + NADH + H+ (R07618, EC 1.8.1.4). Catalysed by dihydrolipoyl dehydrogenase: lpdA (KUA23_09415), lpdA (KUA23_19590).
5. From the product of step 3: 3-Methylbutanoyl-CoA => 3-Methylcrotonyl-CoA. 3-Methylbutanoyl-CoA + FAD <=> 3-Methylcrotonyl-CoA + FADH2 (R04095, EC 1.3.8.7). Catalysed by acyl-CoA dehydrogenase: KUA23_18875, KUA23_19150.
6. 3-Methylcrotonyl-CoA => 3-Methylglutaconyl-CoA. ATP + 3-Methylcrotonyl-CoA + HCO3- <=> ADP + Orthophosphate + 3-Methylglutaconyl-CoA (R04138, EC 6.4.1.4). Catalysed by 3-methylcrotonyl-CoA carboxylase alpha subunit: KUA23_19200.
7. 3-Methylglutaconyl-CoA <=> (S)-3-Hydroxy-3-methylglutaryl-CoA. Reaction R02085.
8. (S)-3-Hydroxy-3-methylglutaryl-CoA => Acetoacetate. Reaction R01360.

[Further reactions]
  [Dihydrolipoyllysine-residue (2-methylpropanoyl)transferase] S-(2-methylbutanoyl)dihydrolipoyllysine => (S)-2-Methylbutanoyl-CoA + Enzyme N6-(dihydrolipoyl)lysine. (S)-2-Methylbutanoyl-CoA + Enzyme N6-(dihydrolipoyl)lysine <=> CoA + [Dihydrolipoyllysine-residue (2-methylpropanoyl)transferase] S-(2-methylbutanoyl)dihydrolipoyllysine (R03174, EC 2.3.1.168). Catalysed by 2-oxoisovalerate dehydrogenase E2 component (dihydrolipoyl transacylase): KUA23_19585.
  (S)-2-Methylbutanoyl-CoA => 2-Methylbut-2-enoyl-CoA. (S)-2-Methylbutanoyl-CoA + Acceptor <=> 2-Methylbut-2-enoyl-CoA + Reduced acceptor (R03172, EC 1.3.8.1, 1.3.8.7). Catalysed by butyryl-CoA dehydrogenase: KUA23_15385; acyl-CoA dehydrogenase: KUA23_18875, KUA23_19150.
  2-Methylbut-2-enoyl-CoA => (2S,3S)-3-Hydroxy-2-methylbutanoyl-CoA. (2S,3S)-3-Hydroxy-2-methylbutanoyl-CoA <=> 2-Methylbut-2-enoyl-CoA + H2O (R04204, EC 4.2.1.17). Catalysed by enoyl-CoA hydratase: KUA23_15380, KUA23_20975; 3-hydroxyacyl-CoA dehydrogenase / enoyl-CoA hydratase / 3-hydroxybutyryl-CoA epimerase: KUA23_22690; 3-hydroxyacyl-CoA dehydrogenase / enoyl-CoA hydratase / 3-hydroxybutyryl-CoA epimerase / enoyl-CoA isomerase: fadB (KUA23_07870).
  (2S,3S)-3-Hydroxy-2-methylbutanoyl-CoA <=> 2-Methylacetoacetyl-CoA. (2S,3S)-3-Hydroxy-2-methylbutanoyl-CoA + NAD+ <=> 2-Methylacetoacetyl-CoA + NADH + H+ (R04203, EC 1.1.1.35). Catalysed by 3-hydroxyacyl-CoA dehydrogenase / enoyl-CoA hydratase / 3-hydroxybutyryl-CoA epimerase: KUA23_22690; 3-hydroxyacyl-CoA dehydrogenase / enoyl-CoA hydratase / 3-hydroxybutyryl-CoA epimerase / enoyl-CoA isomerase: fadB.
  2-Methylacetoacetyl-CoA => Propanoyl-CoA + Acetyl-CoA. Propanoyl-CoA + Acetyl-CoA <=> CoA + 2-Methylacetoacetyl-CoA (R00927, EC 2.3.1.16). Catalysed by acetyl-CoA acyltransferase: fadA (KUA23_07875), KUA23_21045.
  Acetyl-CoA <=> Acetoacetyl-CoA. 2 Acetyl-CoA <=> CoA + Acetoacetyl-CoA (R00238, EC 2.3.1.16, 2.3.1.9). Catalysed by acetyl-CoA C-acetyltransferase: KUA23_03415, KUA23_10720, KUA23_15390, KUA23_16760; acetyl-CoA acyltransferase: fadA, KUA23_21045.
  [Dihydrolipoyllysine-residue (2-methylpropanoyl)transferase] S-(2-methylpropanoyl)dihydrolipoyllysine => 2-Methylpropanoyl-CoA + Enzyme N6-(dihydrolipoyl)lysine. 2-Methylpropanoyl-CoA + Enzyme N6-(dihydrolipoyl)lysine <=> CoA + [Dihydrolipoyllysine-residue (2-methylpropanoyl)transferase] S-(2-methylpropanoyl)dihydrolipoyllysine (R02662, EC 2.3.1.168). Catalysed by 2-oxoisovalerate dehydrogenase E2 component (dihydrolipoyl transacylase): KUA23_19585.
  2-Methylpropanoyl-CoA => 2-Methylprop-2-enoyl-CoA. 2-Methylpropanoyl-CoA + Acceptor <=> 2-Methylprop-2-enoyl-CoA + Reduced acceptor (R02661, EC 1.3.8.1, 1.3.8.7). Catalysed by butyryl-CoA dehydrogenase: KUA23_15385; acyl-CoA dehydrogenase: KUA23_18875, KUA23_19150.
  2-Methylprop-2-enoyl-CoA => (S)-3-Hydroxyisobutyryl-CoA. 2-Methylprop-2-enoyl-CoA + H2O <=> (S)-3-Hydroxyisobutyryl-CoA (R04224, EC 4.2.1.17). Catalysed by enoyl-CoA hydratase: KUA23_15380, KUA23_20975; 3-hydroxyacyl-CoA dehydrogenase / enoyl-CoA hydratase / 3-hydroxybutyryl-CoA epimerase: KUA23_22690; 3-hydroxyacyl-CoA dehydrogenase / enoyl-CoA hydratase / 3-hydroxybutyryl-CoA epimerase / enoyl-CoA isomerase: fadB.
  (S)-3-Hydroxyisobutyrate <=> (S)-Methylmalonate semialdehyde. (S)-3-Hydroxyisobutyrate + NAD+ <=> (S)-Methylmalonate semialdehyde + NADH + H+ (R05066, EC 1.1.1.31). Catalysed by 3-hydroxyisobutyrate dehydrogenase: mmsB (KUA23_25390).
  (S)-Methylmalonate semialdehyde => Methylmalonate. (S)-Methylmalonate semialdehyde + NAD+ + H2O <=> Methylmalonate + NADH + H+ (R03869, EC 1.2.1.3). Catalysed by aldehyde dehydrogenase (NAD+): KUA23_14745.
  3-Methylcrotonyl-CoA <=> 3-Hydroxyisovaleryl-CoA. 3-Hydroxyisovaleryl-CoA <=> 3-Methylcrotonyl-CoA + H2O (R04137, EC 4.2.1.17). Catalysed by enoyl-CoA hydratase: KUA23_15380, KUA23_20975; 3-hydroxyacyl-CoA dehydrogenase / enoyl-CoA hydratase / 3-hydroxybutyryl-CoA epimerase: KUA23_22690; 3-hydroxyacyl-CoA dehydrogenase / enoyl-CoA hydratase / 3-hydroxybutyryl-CoA epimerase / enoyl-CoA isomerase: fadB.
  Acetoacetate => Acetoacetyl-CoA. ATP + Acetoacetate + CoA <=> AMP + Diphosphate + Acetoacetyl-CoA (R01357, EC 6.2.1.16). Catalysed by acetoacetyl-CoA synthetase: KUA23_16975.
  L-Valine <=> 3-Methyl-2-oxobutanoic acid. L-Valine + 2-Oxoglutarate <=> 3-Methyl-2-oxobutanoic acid + L-Glutamate (R01214, EC 2.6.1.42). Catalysed by branched-chain amino acid aminotransferase: KUA23_19595.
  2-Methyl-3-oxopropanoate => Propanoyl-CoA. 2-Methyl-3-oxopropanoate + CoA + NAD+ <=> Propanoyl-CoA + CO2 + NADH + H+ (R00922, EC 1.2.1.27). Catalysed by malonate-semialdehyde dehydrogenase (acetylating) / methylmalonate-semialdehyde dehydrogenase: KUA23_03520, KUA23_18520, KUA23_25395.
  L-Isoleucine <=> (S)-3-Methyl-2-oxopentanoic acid. L-Isoleucine + 2-Oxoglutarate <=> (S)-3-Methyl-2-oxopentanoic acid + L-Glutamate (R02199, EC 2.6.1.42). Catalysed by branched-chain amino acid aminotransferase: KUA23_19595.
  L-3-Aminoisobutanoate <=> (S)-Methylmalonate semialdehyde. L-Alanine + (S)-Methylmalonate semialdehyde <=> Pyruvate + L-3-Aminoisobutanoate (R04187, EC 2.6.1.18). Catalysed by beta-alanine--pyruvate transaminase: KUA23_03515.
  L-3-Aminoisobutanoate <=> (S)-Methylmalonate semialdehyde. L-3-Aminoisobutanoate + 2-Oxoglutarate <=> (S)-Methylmalonate semialdehyde + L-Glutamate (R04188, EC 2.6.1.22). Catalysed by 4-aminobutyrate aminotransferase / (S)-3-amino-2-methylpropionate transaminase / 5-aminovalerate transaminase: KUA23_05815.

This pathway is Valine, leucine and isoleucine degradation - Pseudomonas pergaminensis.
KEGG pathway ppeg00280
Class: Metabolism > Amino acid metabolism

[Modules complete in this genome]
  Leucine degradation, leucine => acetoacetate + acetyl-CoA (M00036)
